Organism: Desulfosporosinus orientis DSM 765, genome GCF_000235605.1 (Clostridia); 32 of 33 orthologous groups of one pathway present.

- RplA, Ribosomal protein L1 (COG0081): DESOR_RS01155 (WP_014182781.1, 230 aa)
- RplB, Ribosomal protein L2 (COG0090): DESOR_RS01225 (WP_014182795.1, 275 aa)
- RplC, Ribosomal protein L3 (COG0087): DESOR_RS01210 (WP_014182792.1, 209 aa)
- RplD, Ribosomal protein L4 (COG0088): DESOR_RS01215 (WP_014182793.1, 207 aa)
- RplE, Ribosomal protein L5 (COG0094): DESOR_RS01270 (WP_014182803.1, 179 aa)
- RplF, Ribosomal protein L6P/L9E (COG0097): DESOR_RS01285 (WP_014182806.1, 184 aa)
- RplI, Ribosomal protein L9 (COG0359): DESOR_RS26980 (WP_014187771.1, 149 aa)
- RplJ, Ribosomal protein L10 (COG0244): DESOR_RS01160 (WP_014182782.1, 175 aa)
- RplK, Ribosomal protein L11 (COG0080): DESOR_RS01150 (WP_014182780.1, 142 aa)
- RplL, Ribosomal protein L7/L12 (COG0222): DESOR_RS01165 (WP_014182783.1, 126 aa)
- RplM, Ribosomal protein L13 (COG0102): DESOR_RS01365 (WP_014182820.1, 143 aa)
- RplN, Ribosomal protein L14 (COG0093): DESOR_RS01260 (WP_014182801.1, 121 aa)
- RplO, Ribosomal protein L15 (COG0200): DESOR_RS01305 (WP_014182810.1, 146 aa)
- RplP, Ribosomal protein L16/L10AE (COG0197): DESOR_RS01245 (WP_014182799.1, 145 aa)
- RplQ, Ribosomal protein L17 (COG0203): DESOR_RS01355 (WP_014182818.1, 112 aa)
- RplR, Ribosomal protein L18 (COG0256): DESOR_RS01290 (WP_014182807.1, 122 aa)
- RplS, Ribosomal protein L19 (COG0335): DESOR_RS22490 (WP_014186896.1, 115 aa)
- RplT, Ribosomal protein L20 (COG0292): DESOR_RS00710 (WP_014182701.1, 121 aa)
- RplU, Ribosomal protein L21 (COG0261): DESOR_RS24410 (WP_014187265.1, 103 aa)
- RplV, Ribosomal protein L22 (COG0091): DESOR_RS01235 (WP_014182797.1, 113 aa)
- RplW, Ribosomal protein L23 (COG0089): DESOR_RS01220 (WP_014182794.1, 95 aa)
- RplX, Ribosomal protein L24 (COG0198): DESOR_RS01265 (WP_085929344.1, 105 aa)
- RpmA, Ribosomal protein L27 (COG0211): DESOR_RS24400 (WP_014187263.1, 102 aa)
- RpmB, Ribosomal protein L28 (COG0227): DESOR_RS22675 (WP_014186932.1, 63 aa)
- RpmC, Ribosomal protein L29 (COG0255): DESOR_RS01250 (WP_007778436.1, 67 aa)
- RpmD, Ribosomal protein L30/L7E (COG1841): DESOR_RS01300 (WP_014182809.1, 60 aa)
- RpmE, Ribosomal protein L31 (COG0254): DESOR_RS26670 (WP_014187716.1, 65 aa)
- RpmF, Ribosomal protein L32 (COG0333): DESOR_RS22605 (WP_014186919.1, 59 aa)
- RpmG, Ribosomal protein L33 (COG0267): DESOR_RS01135 (WP_014182777.1, 49 aa)
- RpmH, Ribosomal protein L34 (COG0230): DESOR_RS27665 (WP_007777819.1, 44 aa)
- RpmI, Ribosomal protein L35 (COG0291): DESOR_RS00705 (WP_014182700.1, 65 aa)
- RpmJ, Ribosomal protein L36 (COG0257): DESOR_RS01330 (WP_009617550.1, 37 aa)
Not found in this genome: RplY (COG1825)

Pathway or system: Ribosome 50S subunit.
